Organism: Kribbella antibiotica. Proteins placed by automatic annotation (unreviewed entries).

Sub-pathway: D-xylulose 5-phosphate from L-arabinose (bacterial route)
Step 1 of 3: L-arabinose isomerase (EC 5.3.1.4). Genes: araA (E1263_09540, A0A4R4ZPJ5)
  beta-L-arabinopyranose = L-ribulose [RHEA:14821]
Step 2 of 3: ribulokinase (EC 2.7.1.16). Genes: araB (E1263_09550, A0A4R4ZPL4)
  L-ribulose + ATP = L-ribulose 5-phosphate + ADP + H(+) [RHEA:22072]

Pathway: L-arabinose degradation via L-ribulose (carbohydrate degradation) in Kribbella antibiotica.
